# Sulfur relay system - Pseudonocardia alni
KEGG pathway palq04122
Organism: Pseudonocardia alni (Prokaryotes > Bacteria > Actinomycetota > Pseudonocardia)
Genes are placed on KEGG's reference pathway by orthology. The organism may not use every step.
Only part of this genome's gene assignments is listed here.
Class: Genetic Information Processing > Folding, sorting and degradation

## Genes
  mnmA (PaSha_16940): tRNA-uridine 2-sulfurtransferase [K00566; EC 2.8.1.13]
  PaSha_20555: sulfurtransferase [K01011; EC 2.8.1.1, 2.8.1.2]
  thiS (PaSha_13190): sulfur carrier protein [K03154]
  moaC (PaSha_13265): cyclic pyranopterin monophosphate synthase [K03637; EC 4.6.1.17]
  moaA (PaSha_13710): GTP 3',8-cyclase [K03639; EC 4.1.99.22]
  PaSha_04965: M67 family metallopeptidase [K21140; EC 3.13.1.6]
  moeZ (PaSha_05835): sulfur-carrier protein adenylyltransferase/sulfurtransferase [K21147; EC 2.7.7.80, 2.7.7.-, 2.8.1.11, 2.8.1.-]
